Glycerophospholipid metabolism in Grimontia marina

Class: Membrane lipid metabolism. Proteins placed by automatic annotation (unreviewed entries).

Member: glycerol-3-phosphate dehydrogenase [NAD(P)(+)] (EC 1.1.1.94); glycerol-3-phosphate dehydrogenase (NAD(+)) (EC 1.1.1.8). Genes: gpsA (GMA8713_01285, A0A128F1T5)
  sn-glycerol 3-phosphate + NAD(+) = dihydroxyacetone phosphate + NADH + H(+) [RHEA:11092]
  sn-glycerol 3-phosphate + NADP(+) = dihydroxyacetone phosphate + NADPH + H(+) [RHEA:11096]
